Chorismate biosynthesis in Pseudothauera rhizosphaerae

Class: Metabolic intermediate biosynthesis. Proteins placed by automatic annotation (unreviewed entries).

Sub-pathway: chorismate from D-erythrose 4-phosphate and phosphoenolpyruvate
Step 1 of 7: 3-deoxy-7-phosphoheptulonate synthase (EC 2.5.1.54). Genes: aroG (E6O51_13175, A0A4S4ANE2), E6O51_17315 (A0A4V6RX12)
  D-erythrose 4-phosphate + phosphoenolpyruvate + H2O = 7-phospho-2-dehydro-3-deoxy-D-arabino-heptonate + phosphate [RHEA:14717]
Step 2 of 7: 3-dehydroquinate synthase (EC 4.2.3.4). Genes: aroB (E6O51_14910, A0A4S4ALC8)
  7-phospho-2-dehydro-3-deoxy-D-arabino-heptonate = 3-dehydroquinate + phosphate [RHEA:21968]
Step 3 of 7: 3-dehydroquinate dehydratase (EC 4.2.1.10). Genes: aroQ (E6O51_09855, A0A4V3WB54)
  3-dehydroquinate = 3-dehydroshikimate + H2O [RHEA:21096]
Step 4 of 7: shikimate dehydrogenase (NADP(+)) (EC 1.1.1.25). Genes: aroE (E6O51_21475, A0A4S4A7V3)
  shikimate + NADP(+) = 3-dehydroshikimate + NADPH + H(+) [RHEA:17737]
Step 5 of 7: shikimate kinase (EC 2.7.1.71). Genes: aroK (E6O51_14915, A0A4V3WAR1)
  shikimate + ATP = 3-phosphoshikimate + ADP + H(+) [RHEA:13121]
Step 6 of 7: 3-phosphoshikimate 1-carboxyvinyltransferase (EC 2.5.1.19). Genes: aroA (E6O51_02645, A0A4S4AWH5)
  3-phosphoshikimate + phosphoenolpyruvate = 5-O-(1-carboxyvinyl)-3-phosphoshikimate + phosphate [RHEA:21256]
Step 7 of 7: chorismate synthase (EC 4.2.3.5). Genes: aroC (E6O51_05740, A0A4S4ARR9)
  5-O-(1-carboxyvinyl)-3-phosphoshikimate = chorismate + phosphate [RHEA:21020]
